Organism: Chara braunii
Source: MapMan bin assignment (PLAZA 5.0)

Genes assigned to this bin (1):
- CBR_g55006

MapMan bin: Vesicle trafficking > ER export trafficking > Coat protein II (COPII) coatomer machinery > coat protein recruiting > small GTPase (Sar1)
Identifier: 22.1.1.2.1
Parent bin: Vesicle trafficking > ER export trafficking > Coat protein II (COPII) coatomer machinery > coat protein recruiting
